Nitrate reduction (assimilation) in Allomesorhizobium camelthorni

Class: Nitrogen metabolism. Proteins placed by automatic annotation (unreviewed entries).

Other members. Genes: G6N73_06620 (A0A6G4W7W5)
